Organism: Musa acuminata
Source: MapMan bin assignment (PLAZA 5.0)

GET3-recruitment component (2):
Ma03_g09820, Ma09_g17420

Component SGT2 (1):
Ma08_g07870

MapMan bin: Protein translocation > endoplasmic reticulum > GET post-translational insertion system > GET4-GET5 scaffold subcomplex
Identifier: 23.3.2.3
Parent bin: Protein translocation > endoplasmic reticulum > GET post-translational insertion system
Child terms with annotated genes: Protein translocation > endoplasmic reticulum > GET post-translational insertion system > GET4-GET5 scaffold subcomplex > GET3-recruitment component GET4 (2); Protein translocation > endoplasmic reticulum > GET post-translational insertion system > GET4-GET5 scaffold subcomplex > component SGT2 (1)
